Organism: Eucalyptus grandis
Source: PlantRegMap
Method: promoter scan with the factor's binding motif, no further support

Genes with the motif in their promoter (2026):
Eucgr.B01905, Eucgr.E03462, Eucgr.L01254, Eucgr.K03182, Eucgr.I01475, Eucgr.B02141, Eucgr.J01626, Eucgr.A01348, Eucgr.H03286, Eucgr.K01032, Eucgr.J02696, Eucgr.I00506, Eucgr.B03814, Eucgr.H00527, Eucgr.D00735, Eucgr.C00653, Eucgr.L01821, Eucgr.E02047, Eucgr.I01977, Eucgr.H01643, Eucgr.E01128, Eucgr.F00522, Eucgr.K03472, Eucgr.B00040, Eucgr.B00281,
Eucgr.C01400, Eucgr.L02104, Eucgr.C01362, Eucgr.B03053, Eucgr.E03207, Eucgr.A02958, Eucgr.C01271, Eucgr.J00450, Eucgr.C03762, Eucgr.J00598, Eucgr.F03773, Eucgr.H04597, Eucgr.G02794, Eucgr.J01349, Eucgr.I01269, Eucgr.L02949, Eucgr.H04298, Eucgr.H00563, Eucgr.L02678, Eucgr.A02600, Eucgr.A00375, Eucgr.B02352, Eucgr.G01465, Eucgr.K02879, Eucgr.A00903,
Eucgr.K00934, Eucgr.J00544, Eucgr.I02177, Eucgr.I02194, Eucgr.K03201, Eucgr.K03493, Eucgr.L01367, Eucgr.I00594, Eucgr.A02300, Eucgr.F01005, Eucgr.I00156, Eucgr.E03818, Eucgr.J01643, Eucgr.L03057, Eucgr.E00396, Eucgr.H02267, Eucgr.H03453, Eucgr.A01744, Eucgr.H02489, Eucgr.H03936, Eucgr.E03990, Eucgr.E01187, Eucgr.G01241, Eucgr.C02935, Eucgr.G00610,
Eucgr.A02526, Eucgr.L01940, Eucgr.H00009, Eucgr.D02017, Eucgr.G02454, Eucgr.H01487, Eucgr.G00580, Eucgr.H02932, Eucgr.B00282, Eucgr.E04059, Eucgr.E01999, Eucgr.D02506, Eucgr.K02868, Eucgr.D00833, Eucgr.C01903, Eucgr.B00086, Eucgr.J00941, Eucgr.C00353, Eucgr.L03182, Eucgr.B03837, Eucgr.B02371, Eucgr.C01640, Eucgr.G00513, Eucgr.F02661, Eucgr.A00246,
Eucgr.J03100, Eucgr.B02463, Eucgr.E01274, Eucgr.B00286, Eucgr.A00935, Eucgr.C01191, Eucgr.I01266, Eucgr.I02632, Eucgr.J01209, Eucgr.H00340, Eucgr.G02118, Eucgr.H03560, Eucgr.J02027, Eucgr.F03194, Eucgr.D01443, Eucgr.H02993, Eucgr.E01172, Eucgr.F02148, Eucgr.E01704, Eucgr.K03141, Eucgr.B01623, Eucgr.E02665, Eucgr.D01381, Eucgr.J02557, Eucgr.B03705,
Eucgr.E02053, Eucgr.I01048, Eucgr.D02016, Eucgr.D01569, Eucgr.L02695, Eucgr.E03348, Eucgr.F00494, Eucgr.A02203, Eucgr.B00099, Eucgr.C00068, Eucgr.H02102, Eucgr.H04367, Eucgr.H00698, Eucgr.G02094, Eucgr.H02697, Eucgr.E00250, Eucgr.G02713, Eucgr.G00990, Eucgr.F02197, Eucgr.D00316, Eucgr.B00120, Eucgr.I00209, Eucgr.I00385, Eucgr.B03961, Eucgr.H02438,
Eucgr.G03400, Eucgr.H02400, Eucgr.A00734, Eucgr.J02819, Eucgr.B00875, Eucgr.F02494, Eucgr.H00884, Eucgr.B00158, Eucgr.J01547, Eucgr.G02210, Eucgr.D02477, Eucgr.L00058, Eucgr.I01437, Eucgr.C00146, Eucgr.A01713, Eucgr.K00830, Eucgr.L00360, Eucgr.E01055, Eucgr.B00545, Eucgr.H02998, Eucgr.K01957, Eucgr.J01943, Eucgr.K02223, Eucgr.G02511, Eucgr.J00152,
Eucgr.C04180, Eucgr.F00252, Eucgr.F02792, Eucgr.K00227, Eucgr.I00286, Eucgr.G01464, Eucgr.E02958, Eucgr.L01379, Eucgr.E03952, Eucgr.H02495, Eucgr.H00885, Eucgr.H04490, Eucgr.B03161, Eucgr.H04314, Eucgr.A01273, Eucgr.F04480, Eucgr.I00948, Eucgr.I02168, Eucgr.B03412, Eucgr.I02311, Eucgr.K02344, Eucgr.G00700, Eucgr.G02641, Eucgr.K02227, Eucgr.C01392,
Eucgr.F00466, Eucgr.G01766, Eucgr.H02514, Eucgr.I01727, Eucgr.H03118, Eucgr.K00529, Eucgr.H00356, Eucgr.H03559, Eucgr.G01911, Eucgr.I01617, Eucgr.H00506, Eucgr.E01703, Eucgr.B00516, Eucgr.C02602, Eucgr.D00098, Eucgr.E03472, Eucgr.J00955, Eucgr.D01431, Eucgr.J00449, Eucgr.G01407, Eucgr.D00612, Eucgr.J00122, Eucgr.A01632, Eucgr.J01973, Eucgr.J01258,
Eucgr.G00532, Eucgr.K00340, Eucgr.H01613, Eucgr.H02674, Eucgr.C02754, Eucgr.A02205, Eucgr.K00981, Eucgr.A02346, Eucgr.E01144, Eucgr.H00600, Eucgr.K01640, Eucgr.K01127, Eucgr.J02409, Eucgr.H04501, Eucgr.A01606, Eucgr.K01961, Eucgr.I02418, Eucgr.C01564, Eucgr.F00694, Eucgr.B03069, Eucgr.F03572, Eucgr.G02183, Eucgr.I01545, Eucgr.E01600, Eucgr.G02097,
Eucgr.H02602, Eucgr.J02983, Eucgr.I00158, Eucgr.H04815, Eucgr.C01632, Eucgr.B02250, Eucgr.K02360, Eucgr.F03437, Eucgr.H02302, Eucgr.G01077, Eucgr.I02131, Eucgr.I00949, Eucgr.H04068, Eucgr.F01580, Eucgr.H01605, Eucgr.E04317, Eucgr.E00577, Eucgr.C00965, Eucgr.J03067, Eucgr.H00289, Eucgr.C03612, Eucgr.A01405, Eucgr.C04293, Eucgr.G02582, Eucgr.L03290,
Eucgr.B00073, Eucgr.H00795, Eucgr.L00248, Eucgr.D01888, Eucgr.K00095, Eucgr.G03074, Eucgr.I02760, Eucgr.F01069, Eucgr.D02386, Eucgr.L00243, Eucgr.E01924, Eucgr.H00766, Eucgr.D02445, Eucgr.K03284, Eucgr.G01930, Eucgr.K01615, Eucgr.G00982, Eucgr.C02168, Eucgr.E00996, Eucgr.F00967, Eucgr.C01558, Eucgr.C00830, Eucgr.I02211, Eucgr.H03674, Eucgr.D02432,
Eucgr.E02496, Eucgr.C01121, Eucgr.E03662, Eucgr.K00457, Eucgr.B02275, Eucgr.H04858, Eucgr.H02948, Eucgr.D00097, Eucgr.F00551, Eucgr.C00100, Eucgr.B01475, Eucgr.D00821, Eucgr.F02309, Eucgr.E01426, Eucgr.J02172, Eucgr.G01342, Eucgr.G02683, Eucgr.G01122, Eucgr.C00831, Eucgr.C00524, Eucgr.C02900, Eucgr.F01547, Eucgr.A01176, Eucgr.L00416, Eucgr.A00093,
Eucgr.H01511, Eucgr.I01900, Eucgr.H02515, Eucgr.H00497, Eucgr.B01286, Eucgr.B03925, Eucgr.F04377, Eucgr.F02160, Eucgr.F03791, Eucgr.L02517, Eucgr.J02929, Eucgr.I02404, Eucgr.F03823, Eucgr.A01848, Eucgr.C01302, Eucgr.C01902, Eucgr.E01659, Eucgr.E04079, Eucgr.I02492, Eucgr.I01831, Eucgr.B02383, Eucgr.B02611, Eucgr.A02337, Eucgr.F01581, Eucgr.H02330,
Eucgr.C04216, Eucgr.G01365, Eucgr.J02522, Eucgr.H03075, Eucgr.A02753, Eucgr.C03408, Eucgr.H04549, Eucgr.I01408, Eucgr.H04698, Eucgr.I01745, Eucgr.C02573, Eucgr.A02895, Eucgr.F04455, Eucgr.C03359, Eucgr.D01420, Eucgr.C00833, Eucgr.I00033, Eucgr.J01637, Eucgr.F00083, Eucgr.H02500, Eucgr.I02362, Eucgr.I01262, Eucgr.I01231, Eucgr.H01687, Eucgr.G03401,
Eucgr.H00089, Eucgr.C03260, Eucgr.I01078, Eucgr.B03775, Eucgr.J02374, Eucgr.K00925, Eucgr.F01853, Eucgr.I02719, Eucgr.F02737, Eucgr.B03317, Eucgr.E01293, Eucgr.C04384, Eucgr.K02585, Eucgr.B01324, Eucgr.H03552, Eucgr.J02662, Eucgr.H03013, Eucgr.E03521, Eucgr.H04201, Eucgr.A01710, Eucgr.C04182, Eucgr.J00784, Eucgr.E01373, Eucgr.A00074, Eucgr.G02724,
Eucgr.H04200, Eucgr.I00689, Eucgr.D00352, Eucgr.J02137, Eucgr.H03875, Eucgr.L03199, Eucgr.H02671, Eucgr.J01485, Eucgr.G03197, Eucgr.J00556, Eucgr.F01180, Eucgr.H03879, Eucgr.K02724, Eucgr.K01422, Eucgr.A00626, Eucgr.G02870, Eucgr.E04338, Eucgr.B03587, Eucgr.L02894, Eucgr.I00534, Eucgr.H04672, Eucgr.E02976, Eucgr.J00178, Eucgr.H00557, Eucgr.E00051,
Eucgr.E03353, Eucgr.A02411, Eucgr.J01720, Eucgr.F00189, Eucgr.F01638, Eucgr.H00920, Eucgr.K02185, Eucgr.H03057, Eucgr.C02511, Eucgr.G02774, Eucgr.I02455, Eucgr.H01702, Eucgr.A02807, Eucgr.E03363, Eucgr.E01773, Eucgr.K02444, Eucgr.K02896, Eucgr.F03883, Eucgr.J00689, Eucgr.H01142, Eucgr.J01849, Eucgr.E03923, Eucgr.C00199, Eucgr.B03180, Eucgr.I00176,
Eucgr.C01905, Eucgr.C03679, Eucgr.K03163, Eucgr.H01873, Eucgr.B01280, Eucgr.E04318, Eucgr.A02068, Eucgr.J00336, Eucgr.L02619, Eucgr.L01715, Eucgr.H02213, Eucgr.D00870, Eucgr.E01549, Eucgr.L02717, Eucgr.B01292, Eucgr.H00051, Eucgr.B01516, Eucgr.A00872, Eucgr.H00618, Eucgr.C02199, Eucgr.F03949, Eucgr.C01473, Eucgr.C00384, Eucgr.I01751, Eucgr.E03258,
Eucgr.E01153, Eucgr.B03249, Eucgr.C00669, Eucgr.F02382, Eucgr.C03308, Eucgr.F01709, Eucgr.C01687, Eucgr.B01169, Eucgr.J02184, Eucgr.J02264, Eucgr.L01931, Eucgr.H04086, Eucgr.A00201, Eucgr.J02395, Eucgr.B03965, Eucgr.I01233, Eucgr.C01405, Eucgr.F03704, Eucgr.A00522, Eucgr.E03956, Eucgr.F02270, Eucgr.E03350, Eucgr.L00773, Eucgr.H02997, Eucgr.B02470,
Eucgr.J02525, Eucgr.L00195, Eucgr.A01428, Eucgr.I01378, Eucgr.G03278, Eucgr.J03082, Eucgr.J01186, Eucgr.A01344, Eucgr.E02566, Eucgr.H03074, Eucgr.K01830, Eucgr.A02986, Eucgr.F02925, Eucgr.B03375, Eucgr.I02091, Eucgr.J02824, Eucgr.J01438, Eucgr.K03478, Eucgr.F00012, Eucgr.B03145, Eucgr.F00191, Eucgr.K00399, Eucgr.L02072, Eucgr.H04349, Eucgr.K00382,
Eucgr.D02596, Eucgr.B02403, Eucgr.L02024, Eucgr.F02667, Eucgr.H03180, Eucgr.B03407, Eucgr.A02851, Eucgr.L03440, Eucgr.A01352, Eucgr.A02737, Eucgr.D01813, Eucgr.A02708, Eucgr.B03454, Eucgr.F02871, Eucgr.C02364, Eucgr.E00888, Eucgr.E03242, Eucgr.F03302, Eucgr.B02483, Eucgr.L00511, Eucgr.A00397, Eucgr.B01107, Eucgr.D01808, Eucgr.J02786, Eucgr.B00093,
Eucgr.G02199, Eucgr.F00928, Eucgr.H01212, Eucgr.G01271, Eucgr.B00833, Eucgr.H02844, Eucgr.K01300, Eucgr.I02647, Eucgr.F03415, Eucgr.B01030, Eucgr.F01587, Eucgr.K02488, Eucgr.F03183, Eucgr.A00501, Eucgr.F02606, Eucgr.H04202, Eucgr.B01047, Eucgr.H00747, Eucgr.E00630, Eucgr.H02095, Eucgr.B01039, Eucgr.K00540, Eucgr.G01255, Eucgr.I01161, Eucgr.K02800,
Eucgr.J00675, Eucgr.B00649, Eucgr.I00725, Eucgr.H03323, Eucgr.H04320, Eucgr.C04056, Eucgr.E03214, Eucgr.J02035, Eucgr.B01696, Eucgr.E03811, Eucgr.A02787, Eucgr.F00926, Eucgr.J00793, Eucgr.B03706, Eucgr.H00248, Eucgr.J01705, Eucgr.J01380, Eucgr.D00438, Eucgr.K03013, Eucgr.E00447, Eucgr.G01504, Eucgr.F01820, Eucgr.G02583, Eucgr.L02618, Eucgr.I02085,
Eucgr.K03152, Eucgr.H04037, Eucgr.F03597, Eucgr.B03955, Eucgr.G02153, Eucgr.B00201, Eucgr.C04310, Eucgr.B01482, Eucgr.K01006, Eucgr.B00650, Eucgr.J00422, Eucgr.A02558, Eucgr.H00826, Eucgr.E01960, Eucgr.L02330, Eucgr.I02117, Eucgr.H03528, Eucgr.D01901, Eucgr.D00752, Eucgr.J00526, Eucgr.B00207, Eucgr.J00486, Eucgr.J00424, Eucgr.E01593, Eucgr.G00599,
Eucgr.J01439, Eucgr.J02195, Eucgr.I01927, Eucgr.B00382, Eucgr.L02147, Eucgr.K01503, Eucgr.G00084, Eucgr.J02238, Eucgr.I02770, Eucgr.A01354, Eucgr.J01564, Eucgr.E01131, Eucgr.K02287, Eucgr.I01171, Eucgr.E03439, Eucgr.E02491, Eucgr.E00495, Eucgr.K00454, Eucgr.F02579, Eucgr.E01482, Eucgr.A00645, Eucgr.L01283, Eucgr.J00329, Eucgr.D01947, Eucgr.A00738,
Eucgr.H04334, Eucgr.B02388, Eucgr.J02821, Eucgr.L02005, Eucgr.J02335, Eucgr.J00806, Eucgr.F02743, Eucgr.D02071, Eucgr.J03048, Eucgr.F00142, Eucgr.C03177, Eucgr.H03747, Eucgr.A00839, Eucgr.B00139, Eucgr.F02726, Eucgr.B03369, Eucgr.G02994, Eucgr.K03317, Eucgr.C01063, Eucgr.G00912, Eucgr.A01754, Eucgr.L00542, Eucgr.G00774, Eucgr.G02642, Eucgr.F03603,
Eucgr.F04380, Eucgr.G01933, Eucgr.C02501, Eucgr.L02902, Eucgr.C01816, Eucgr.F04056, Eucgr.F02277, Eucgr.A01129, Eucgr.J02717, Eucgr.J01098, Eucgr.L03638, Eucgr.C03814, Eucgr.F04110, Eucgr.A02295, Eucgr.C03541, Eucgr.K01787, Eucgr.F01903, Eucgr.G00557, Eucgr.B00843, Eucgr.A02241, Eucgr.A02302, Eucgr.L03045, Eucgr.E02978, Eucgr.J01909, Eucgr.H01012,
Eucgr.K00046, Eucgr.G03316, Eucgr.B00227, Eucgr.B03679, Eucgr.E00036, Eucgr.A02703, Eucgr.K01952, Eucgr.I01615, Eucgr.C00652, Eucgr.B00982, Eucgr.F00195, Eucgr.A01327, Eucgr.C00613, Eucgr.B00140, Eucgr.F02881, Eucgr.G02598, Eucgr.A02083, Eucgr.C02513, Eucgr.A01430, Eucgr.C03820, Eucgr.C03174, Eucgr.G01602, Eucgr.G02571, Eucgr.J00282, Eucgr.B03838,
Eucgr.E01036, Eucgr.B02410, Eucgr.D01264, Eucgr.K01043, Eucgr.A00855, Eucgr.K01848, Eucgr.I00548, Eucgr.C01260, Eucgr.E00496, Eucgr.B00292, Eucgr.K02919, Eucgr.B03160, Eucgr.C02666, Eucgr.I02192, Eucgr.F02615, Eucgr.A02024, Eucgr.H04199, Eucgr.F02582, Eucgr.H01417, Eucgr.D01386, Eucgr.H04217, Eucgr.L00541, Eucgr.D02509, Eucgr.B00559, Eucgr.I02778,
Eucgr.L03139, Eucgr.H02251, Eucgr.H04798, Eucgr.G02444, Eucgr.H03611, Eucgr.C00673, Eucgr.I02495, Eucgr.H02675, Eucgr.E00228, Eucgr.I01931, Eucgr.J00386, Eucgr.L00152, Eucgr.L02993, Eucgr.B01318, Eucgr.K01177, Eucgr.K01813, Eucgr.B00983, Eucgr.B00695, Eucgr.H02317, Eucgr.B03703, Eucgr.K02221, Eucgr.E00539, Eucgr.A02240, Eucgr.E00532, Eucgr.J03023,
Eucgr.I01506, Eucgr.H05135, Eucgr.E01632, Eucgr.J01621, Eucgr.I00299, Eucgr.J00790, Eucgr.K00453, Eucgr.E02403, Eucgr.A00816, Eucgr.B00200, Eucgr.F00130, Eucgr.G03375, Eucgr.F00182, Eucgr.L00310, Eucgr.F00630, Eucgr.G01944, Eucgr.H02447, Eucgr.B01109, Eucgr.F00913, Eucgr.D02642, Eucgr.F03932, Eucgr.A00439, Eucgr.K02122, Eucgr.K01836, Eucgr.E04362,
Eucgr.A00039, Eucgr.L00643, Eucgr.J03035, Eucgr.F02271, Eucgr.D01659, Eucgr.J02317, Eucgr.J03118, Eucgr.A02491, Eucgr.I02625, Eucgr.C01278, Eucgr.A00306, Eucgr.J00766, Eucgr.J01789, Eucgr.K00918, Eucgr.F03273, Eucgr.D02573, Eucgr.E01994, Eucgr.J00905, Eucgr.A01347, Eucgr.H00423, Eucgr.F01374, Eucgr.I01065, Eucgr.H04538, Eucgr.H03572, Eucgr.F01207,
Eucgr.K03545, Eucgr.B02357, Eucgr.C00326, Eucgr.F02060, Eucgr.I01020, Eucgr.H04617, Eucgr.A02967, Eucgr.F01191, Eucgr.H04690, Eucgr.E03934, Eucgr.B00809, Eucgr.G00522, Eucgr.I00327, Eucgr.A01336, Eucgr.H04484, Eucgr.H00558, Eucgr.B03237, Eucgr.C00926, Eucgr.G01957, Eucgr.F00451, Eucgr.J02126, Eucgr.B02259, Eucgr.A00600, Eucgr.I01264, Eucgr.F02940,
Eucgr.I02299, Eucgr.C01353, Eucgr.E04290, Eucgr.B01634, Eucgr.F02872, Eucgr.E03153, Eucgr.F01502, Eucgr.I01295, Eucgr.K03588, Eucgr.C02351, Eucgr.G03204, Eucgr.E01008, Eucgr.L02807, Eucgr.B03126, Eucgr.A02943, Eucgr.H02318, Eucgr.D00196, Eucgr.F01479, Eucgr.I00782, Eucgr.A02915, Eucgr.F00597, Eucgr.E01129, Eucgr.L00881, Eucgr.B03772, Eucgr.I01362,
Eucgr.I01876, Eucgr.K00656, Eucgr.L02099, Eucgr.E01132, Eucgr.F00447, Eucgr.B00534, Eucgr.L01145, Eucgr.J02606, Eucgr.B03712, Eucgr.H04806, Eucgr.J00176, Eucgr.H01562, Eucgr.B02722, Eucgr.G00080, Eucgr.E01335, Eucgr.B01552, Eucgr.L02186, Eucgr.I01893, Eucgr.B03797, Eucgr.F01540, Eucgr.F01579, Eucgr.L00240, Eucgr.D01123, Eucgr.E02080, Eucgr.F00422,
Eucgr.G02228, Eucgr.F03423, Eucgr.H02462, Eucgr.C02362, Eucgr.K02162, Eucgr.B02582, Eucgr.B00857, Eucgr.C00319, Eucgr.L00038, Eucgr.C02103, Eucgr.F02738, Eucgr.F03256, Eucgr.F04098, Eucgr.F00119, Eucgr.D00842, Eucgr.E02977, Eucgr.E00117, Eucgr.E02762, Eucgr.H02734, Eucgr.F01911, Eucgr.H00183, Eucgr.C00773, Eucgr.A02510, Eucgr.B03434, Eucgr.A02199,
Eucgr.E02911, Eucgr.L00763, Eucgr.F00055, Eucgr.A01993, Eucgr.B01414, Eucgr.D01422, Eucgr.F03443, Eucgr.H02089, Eucgr.G00454, Eucgr.E03431, Eucgr.L02910, Eucgr.D01358, Eucgr.J00297, Eucgr.H02206, Eucgr.L02534, Eucgr.A02987, Eucgr.L00502, Eucgr.E01507, Eucgr.C01440, Eucgr.L01106, Eucgr.G01289, Eucgr.H01569, Eucgr.H01053, Eucgr.C02139, Eucgr.L00056,
Eucgr.J02461, Eucgr.B01897, Eucgr.D00718, Eucgr.H04475, Eucgr.B01529, Eucgr.F01299, Eucgr.F01783, Eucgr.J02119, Eucgr.I00357, Eucgr.E02154, Eucgr.I00924, Eucgr.E03347, Eucgr.E03949, Eucgr.D02191, Eucgr.D00614, Eucgr.J00197, Eucgr.C01076, Eucgr.B00490, Eucgr.D02209, Eucgr.F00305, Eucgr.D00578, Eucgr.G02782, Eucgr.J02219, Eucgr.C03418, Eucgr.J00322,
Eucgr.C02504, Eucgr.J03060, Eucgr.B02472, Eucgr.B00444, Eucgr.I02789, Eucgr.F03987, Eucgr.E00190, Eucgr.D00103, Eucgr.C04091, Eucgr.G02496, Eucgr.H01544, Eucgr.A02712, Eucgr.L02666, Eucgr.A00309, Eucgr.L01527, Eucgr.K02056, Eucgr.L00023, Eucgr.F01091, Eucgr.H03041, Eucgr.E00246, Eucgr.E02973, Eucgr.B00275, Eucgr.C03261, Eucgr.G00539, Eucgr.F02679,
Eucgr.H04659, Eucgr.D00632, Eucgr.G02980, Eucgr.E01816, Eucgr.H03330, Eucgr.A01979, Eucgr.F00686, Eucgr.I01169, Eucgr.E03437, Eucgr.B00836, Eucgr.E04314, Eucgr.E01149, Eucgr.H00939, Eucgr.K03012, Eucgr.C04178, Eucgr.F03942, Eucgr.A02089, Eucgr.K02730, Eucgr.F00731, Eucgr.F03633, Eucgr.J00051, Eucgr.A02710, Eucgr.H00106, Eucgr.G00449, Eucgr.B00655,
Eucgr.E00382, Eucgr.A00073, Eucgr.K00427, Eucgr.E03468, Eucgr.C00559, Eucgr.F01176, Eucgr.K01916, Eucgr.C00290, Eucgr.H03861, Eucgr.H02584, Eucgr.F00629, Eucgr.L00017, Eucgr.F01637, Eucgr.C02495, Eucgr.I00541, Eucgr.L00654, Eucgr.B01915, Eucgr.D01803, Eucgr.E00282, Eucgr.B00055, Eucgr.D00792, Eucgr.L02369, Eucgr.E04248, Eucgr.I01366, Eucgr.G01732,
Eucgr.F03993, Eucgr.A02128, Eucgr.J00726, Eucgr.G00738, Eucgr.G00681, Eucgr.D02539, Eucgr.A01110, Eucgr.B00288, Eucgr.H03481, Eucgr.G00656, Eucgr.B00651, Eucgr.H02392, Eucgr.J00960, Eucgr.F04405, Eucgr.G01707, Eucgr.J01768, Eucgr.I02730, Eucgr.A01083, Eucgr.D01823, Eucgr.B00627, Eucgr.B03977, Eucgr.H02323, Eucgr.C01503, Eucgr.B02733, Eucgr.E02345,
Eucgr.K02897, Eucgr.A02726, Eucgr.C01410, Eucgr.F02659, Eucgr.K01497, Eucgr.K01946, Eucgr.F02840, Eucgr.K03149, Eucgr.D02540, Eucgr.D02069, Eucgr.K00230, Eucgr.L00781, Eucgr.C01336, Eucgr.H00845, Eucgr.J02425, Eucgr.K01376, Eucgr.G03340, Eucgr.H02625, Eucgr.H03961, Eucgr.H01753, Eucgr.D02308, Eucgr.C00121, Eucgr.K03203, Eucgr.H01534, Eucgr.K03458,
Eucgr.K02126, Eucgr.A02821, Eucgr.D02136, Eucgr.F03392, Eucgr.A02635, Eucgr.E04206, Eucgr.A01649, Eucgr.D02499, Eucgr.A01604, Eucgr.F01732, Eucgr.I00913, Eucgr.I02445, Eucgr.C03758, Eucgr.H04008, Eucgr.H04723, Eucgr.B02720, Eucgr.C03196, Eucgr.F03254, Eucgr.H03772, Eucgr.H04061, Eucgr.D01533, Eucgr.D00822, Eucgr.H04469, Eucgr.A00493, Eucgr.A00890,
Eucgr.E01902, Eucgr.B02766, Eucgr.B00877, Eucgr.E03670, Eucgr.C04381, Eucgr.E01358, Eucgr.A01566, Eucgr.G02650, Eucgr.F01785, Eucgr.J00013, Eucgr.B03062, Eucgr.J00446, Eucgr.C01694, Eucgr.H04746, Eucgr.C00095, Eucgr.C02141, Eucgr.E04173, Eucgr.B00224, Eucgr.C00330, Eucgr.F04035, Eucgr.H02074, Eucgr.A02655, Eucgr.A02298, Eucgr.F03265, Eucgr.K01308,
Eucgr.D02100, Eucgr.E01995, Eucgr.I01955, Eucgr.I02754, Eucgr.A02657, Eucgr.E01911, Eucgr.B01032, Eucgr.H03105, Eucgr.K00880, Eucgr.A02879, Eucgr.A02062, Eucgr.J02401, Eucgr.F03090, Eucgr.J00583, Eucgr.F02497, Eucgr.K00991, Eucgr.F02479, Eucgr.B03848, Eucgr.L02400, Eucgr.B03355, Eucgr.G03330, Eucgr.H01748, Eucgr.I01033, Eucgr.G00088, Eucgr.J00445,
Eucgr.C02901, Eucgr.L03614, Eucgr.C03989, Eucgr.K00730, Eucgr.A01527, Eucgr.J02061, Eucgr.F04042, Eucgr.H02338, Eucgr.D01043, Eucgr.L03359, Eucgr.E01349, Eucgr.D02196, Eucgr.B01892, Eucgr.H03990, Eucgr.I02775, Eucgr.L01879, Eucgr.I02023, Eucgr.C01900, Eucgr.A01079, Eucgr.D01959, Eucgr.I00019, Eucgr.D01846, Eucgr.I02805, Eucgr.A02578, Eucgr.F04490,
Eucgr.G01073, Eucgr.E01417, Eucgr.D01366, Eucgr.C03701, Eucgr.C01176, Eucgr.H04041, Eucgr.C02031, Eucgr.I00915, Eucgr.B00586, Eucgr.C00983, Eucgr.F01160, Eucgr.F00897, Eucgr.J00715, Eucgr.H00955, Eucgr.F01621, Eucgr.C02731, Eucgr.K00161, Eucgr.E03114, Eucgr.E03669, Eucgr.E01239, Eucgr.A02601, Eucgr.G02778, Eucgr.D02134, Eucgr.H04840, Eucgr.K00595,
Eucgr.I00989, Eucgr.H05066, Eucgr.L02840, Eucgr.C02621, Eucgr.E02959, Eucgr.G01982, Eucgr.K03249, Eucgr.H04389, Eucgr.G02653, Eucgr.H02092, Eucgr.L03404, Eucgr.K00803, Eucgr.A02407, Eucgr.C01475, Eucgr.B00920, Eucgr.A02457, Eucgr.H01283, Eucgr.J02524, Eucgr.H01102, Eucgr.G01061, Eucgr.I00561, Eucgr.I02097, Eucgr.G00337, Eucgr.C00580, Eucgr.H01369,
Eucgr.E02889, Eucgr.C00770, Eucgr.C02104, Eucgr.B00512, Eucgr.H04568, Eucgr.J00070, Eucgr.B02126, Eucgr.F00137, Eucgr.K00275, Eucgr.H01196, Eucgr.F01578, Eucgr.F03063, Eucgr.G03325, Eucgr.E03921, Eucgr.C02259, Eucgr.F01674, Eucgr.A02804, Eucgr.B00510, Eucgr.H05146, Eucgr.J02224, Eucgr.K00301, Eucgr.G02082, Eucgr.F01200, Eucgr.H04955, Eucgr.K00791,
Eucgr.B02979, Eucgr.K01237, Eucgr.F03356, Eucgr.K01650, Eucgr.K01164, Eucgr.D00164, Eucgr.J00539, Eucgr.C01569, Eucgr.J01038, Eucgr.G01119, Eucgr.H01052, Eucgr.A01894, Eucgr.C01537, Eucgr.G02820, Eucgr.L00680, Eucgr.J02179, Eucgr.G02791, Eucgr.H04208, Eucgr.J00737, Eucgr.G02342, Eucgr.J00447, Eucgr.D02219, Eucgr.H03459, Eucgr.J01603, Eucgr.I01543,
Eucgr.E03224, Eucgr.E03308, Eucgr.C01089, Eucgr.J01545, Eucgr.F00635, Eucgr.B01228, Eucgr.F00016, Eucgr.H03942, Eucgr.J01185, Eucgr.K00574, Eucgr.K01027, Eucgr.L03451, Eucgr.F03084, Eucgr.F00263, Eucgr.H00613, Eucgr.F01127, Eucgr.H03998, Eucgr.C01022, Eucgr.B01238, Eucgr.F03960, Eucgr.E00706, Eucgr.C01422, Eucgr.K00844, Eucgr.I01866, Eucgr.E03335,
Eucgr.I01133, Eucgr.G03228, Eucgr.K01028, Eucgr.E00493, Eucgr.C02346, Eucgr.J01419, Eucgr.B00091, Eucgr.G01462, Eucgr.C02709, Eucgr.I00916, Eucgr.C02667, Eucgr.C01337, Eucgr.L00026, Eucgr.A01811, Eucgr.B03374, Eucgr.F01632, Eucgr.D00738, Eucgr.G00555, Eucgr.G02179, Eucgr.C00360, Eucgr.F01664, Eucgr.G00648, Eucgr.F03776, Eucgr.K02663, Eucgr.A02201,
Eucgr.B00669, Eucgr.I02284, Eucgr.J00499, Eucgr.C02514, Eucgr.L02201, Eucgr.H03284, Eucgr.G02797, Eucgr.I01677, Eucgr.D01951, Eucgr.B01444, Eucgr.K02237, Eucgr.J02256, Eucgr.F01605, Eucgr.H00611, Eucgr.H02879, Eucgr.G02810, Eucgr.A02003, Eucgr.A02598, Eucgr.C03474, Eucgr.I01588, Eucgr.E02009, Eucgr.L03585, Eucgr.H02305, Eucgr.I00223, Eucgr.K00314,
Eucgr.H01165, Eucgr.G01038, Eucgr.H01412, Eucgr.D01298, Eucgr.K00117, Eucgr.I02096, Eucgr.A01343, Eucgr.B00394, Eucgr.K03006, Eucgr.C01995, Eucgr.C03292, Eucgr.L00987, Eucgr.G01452, Eucgr.K02840, Eucgr.L03694, Eucgr.B02027, Eucgr.I00024, Eucgr.C00202, Eucgr.I00054, Eucgr.D01940, Eucgr.D02366, Eucgr.C02629, Eucgr.K03597, Eucgr.E01511, Eucgr.D02139,
Eucgr.F00713, Eucgr.L00189, Eucgr.A02521, Eucgr.F01050, Eucgr.H03220, Eucgr.B00887, Eucgr.E01444, Eucgr.E01206, Eucgr.H03501, Eucgr.A02014, Eucgr.J02879, Eucgr.K01860, Eucgr.B03962, Eucgr.D00032, Eucgr.B03495, Eucgr.C02344, Eucgr.K02460, Eucgr.I00201, Eucgr.F03583, Eucgr.E03880, Eucgr.F03713, Eucgr.F02631, Eucgr.F02256, Eucgr.C02899, Eucgr.G01706,
Eucgr.H04070, Eucgr.C03936, Eucgr.E00346, Eucgr.E04316, Eucgr.H03524, Eucgr.L01166, Eucgr.H04216, Eucgr.K00594, Eucgr.I01891, Eucgr.E02060, Eucgr.J02869, Eucgr.K00959, Eucgr.H00887, Eucgr.E01840, Eucgr.J01182, Eucgr.F03861, Eucgr.J00317, Eucgr.B01061, Eucgr.K02164, Eucgr.H02636, Eucgr.E01777, Eucgr.A00977, Eucgr.C04354, Eucgr.G01247, Eucgr.C02815,
Eucgr.F00297, Eucgr.A02773, Eucgr.D02090, Eucgr.C03667, Eucgr.H03698, Eucgr.C01415, Eucgr.C00731, Eucgr.L02520, Eucgr.G00023, Eucgr.C00374, Eucgr.D01426, Eucgr.H03148, Eucgr.B03007, Eucgr.D01226, Eucgr.B03315, Eucgr.A02243, Eucgr.L02977, Eucgr.H01211, Eucgr.K01181, Eucgr.F01018, Eucgr.K01225, Eucgr.H04401, Eucgr.A00975, Eucgr.C01451, Eucgr.L03410,
Eucgr.I02226, Eucgr.I00451, Eucgr.G02012, Eucgr.B00278, Eucgr.H04640, Eucgr.B03564, Eucgr.B00160, Eucgr.H02900, Eucgr.K02478, Eucgr.L01786, Eucgr.E00397, Eucgr.C00853, Eucgr.D01751, Eucgr.G00672, Eucgr.A02654, Eucgr.C04259, Eucgr.K02834, Eucgr.G01659, Eucgr.G01186, Eucgr.K02981, Eucgr.D02436, Eucgr.L01088, Eucgr.L00235, Eucgr.I00504, Eucgr.K00180,
Eucgr.G02594, Eucgr.F04291, Eucgr.J01069, Eucgr.I02186, Eucgr.B03063, Eucgr.G02730, Eucgr.F02211, Eucgr.F02739, Eucgr.A01174, Eucgr.I00225, Eucgr.H01736, Eucgr.F04386, Eucgr.J01856, Eucgr.I02041, Eucgr.A00239, Eucgr.B00878, Eucgr.H01872, Eucgr.E00821, Eucgr.J01066, Eucgr.A02937, Eucgr.B03595, Eucgr.I02788, Eucgr.I00891, Eucgr.K02904, Eucgr.G01609,
Eucgr.E01907, Eucgr.F03181, Eucgr.D02422, Eucgr.B00742, Eucgr.A01775, Eucgr.D02461, Eucgr.I01471, Eucgr.C03078, Eucgr.H04653, Eucgr.B03116, Eucgr.F00292, Eucgr.I00004, Eucgr.L01155, Eucgr.F04137, Eucgr.K00065, Eucgr.D00839, Eucgr.G01971, Eucgr.H00240, Eucgr.I02507, Eucgr.H01108, Eucgr.E00820, Eucgr.F00922, Eucgr.F04318, Eucgr.I00206, Eucgr.D02553,
Eucgr.H01866, Eucgr.A00867, Eucgr.I00526, Eucgr.F02772, Eucgr.H03080, Eucgr.J03141, Eucgr.K01492, Eucgr.G01765, Eucgr.E02898, Eucgr.C00272, Eucgr.A02793, Eucgr.B01461, Eucgr.K01979, Eucgr.L02371, Eucgr.G02105, Eucgr.A02448, Eucgr.H04661, Eucgr.D00302, Eucgr.E00479, Eucgr.G03321, Eucgr.K03010, Eucgr.H04600, Eucgr.J02008, Eucgr.B02465, Eucgr.G01983,
Eucgr.H03526, Eucgr.I00183, Eucgr.G01511, Eucgr.I02619, Eucgr.K01838, Eucgr.B00520, Eucgr.H03462, Eucgr.E03887, Eucgr.J03154, Eucgr.A01165, Eucgr.F00202, Eucgr.K02802, Eucgr.H01683, Eucgr.K00907, Eucgr.C02766, Eucgr.B02996, Eucgr.J00413, Eucgr.B02236, Eucgr.A02413, Eucgr.B03872, Eucgr.K01345, Eucgr.E02414, Eucgr.B02711, Eucgr.C02181, Eucgr.I01229,
Eucgr.D01909, Eucgr.H03147, Eucgr.C01428, Eucgr.I01363, Eucgr.B01416, Eucgr.I00037, Eucgr.D00012, Eucgr.C02284, Eucgr.G02872, Eucgr.H00138, Eucgr.A01918, Eucgr.H03356, Eucgr.C04184, Eucgr.L02314, Eucgr.G03061, Eucgr.G02555, Eucgr.K01072, Eucgr.H01486, Eucgr.K00546, Eucgr.I00503, Eucgr.B03059, Eucgr.A01341, Eucgr.I00359, Eucgr.C01297, Eucgr.F03506,
Eucgr.J02500, Eucgr.J02815, Eucgr.F00464, Eucgr.H03613, Eucgr.B03417, Eucgr.D02475, Eucgr.F00281, Eucgr.D01292, Eucgr.I02458, Eucgr.H01141, Eucgr.I02169, Eucgr.E00210, Eucgr.E02462, Eucgr.B00533, Eucgr.J00643, Eucgr.H01005, Eucgr.A01600, Eucgr.I00931, Eucgr.E03354, Eucgr.I00914, Eucgr.B02315, Eucgr.I02717, Eucgr.D01954, Eucgr.L00678, Eucgr.L00960,
Eucgr.C01333, Eucgr.E02548, Eucgr.C03957, Eucgr.F02707, Eucgr.F02016, Eucgr.H00192, Eucgr.J03081, Eucgr.G02329, Eucgr.B03358, Eucgr.C00437, Eucgr.H03599, Eucgr.G00718, Eucgr.F01453, Eucgr.K02720, Eucgr.C02029, Eucgr.L02714, Eucgr.H03042, Eucgr.H00824, Eucgr.I00386, Eucgr.D00631, Eucgr.B03986, Eucgr.L02838, Eucgr.E02320, Eucgr.I00302, Eucgr.L01999,
Eucgr.D00186, Eucgr.K00558, Eucgr.E03305, Eucgr.I01987, Eucgr.H03643, Eucgr.C01901, Eucgr.I01451, Eucgr.D00362, Eucgr.K02828, Eucgr.B03789, Eucgr.C00348, Eucgr.L00251, Eucgr.B02721, Eucgr.E01878, Eucgr.H01690, Eucgr.K03485, Eucgr.A00850, Eucgr.H03229, Eucgr.B01780, Eucgr.E03667, Eucgr.H02894, Eucgr.J02842, Eucgr.B02997, Eucgr.J00206, Eucgr.G01752,
Eucgr.B03067, Eucgr.K03506, Eucgr.I00214, Eucgr.C01516, Eucgr.C01887, Eucgr.A02342, Eucgr.E03920, Eucgr.H00360, Eucgr.D02629, Eucgr.A01326, Eucgr.J02236, Eucgr.F04096, Eucgr.G02607, Eucgr.L02441, Eucgr.K02452, Eucgr.I00447, Eucgr.J02984, Eucgr.H01871, Eucgr.A02672, Eucgr.F00963, Eucgr.C04269, Eucgr.E02931, Eucgr.J00346, Eucgr.C00643, Eucgr.K01296,
Eucgr.J00204, Eucgr.A02669, Eucgr.F03053, Eucgr.E01366, Eucgr.L01446, Eucgr.G01111, Eucgr.E02627, Eucgr.C03325, Eucgr.G00729, Eucgr.G02160, Eucgr.K02858, Eucgr.A00642, Eucgr.D01428, Eucgr.F00718, Eucgr.B00571, Eucgr.I01544, Eucgr.E00716, Eucgr.D01010, Eucgr.H00253, Eucgr.B00398, Eucgr.B00433, Eucgr.L03511, Eucgr.G02196, Eucgr.C00403, Eucgr.A01334,
Eucgr.C01639, Eucgr.L00411, Eucgr.F03364, Eucgr.B03051, Eucgr.F03840, Eucgr.B00174, Eucgr.F04140, Eucgr.K03501, Eucgr.D00571, Eucgr.B00552, Eucgr.G00674, Eucgr.B02562, Eucgr.A01426, Eucgr.F00377, Eucgr.H02889, Eucgr.E02765, Eucgr.E02915, Eucgr.A02602, Eucgr.C00765, Eucgr.L01924, Eucgr.K01651, Eucgr.H01608, Eucgr.K02805, Eucgr.K01388, Eucgr.H00303,
Eucgr.B03213, Eucgr.D00844, Eucgr.G01461, Eucgr.E03991, Eucgr.B03289, Eucgr.D02010, Eucgr.G00680, Eucgr.I00895, Eucgr.C02765, Eucgr.D00209, Eucgr.I00394, Eucgr.E01178, Eucgr.K02966, Eucgr.A02709, Eucgr.B00165, Eucgr.H04082, Eucgr.H03449, Eucgr.H00455, Eucgr.G01784, Eucgr.F04075, Eucgr.I02489, Eucgr.H02826, Eucgr.K02566, Eucgr.J02121, Eucgr.B01491,
Eucgr.K01319, Eucgr.E03446, Eucgr.J01320, Eucgr.H02977, Eucgr.I02206, Eucgr.F02653, Eucgr.J02336, Eucgr.J02281, Eucgr.J01448, Eucgr.F03532, Eucgr.E01378, Eucgr.C01690, Eucgr.I02365, Eucgr.F01373, Eucgr.B00563, Eucgr.F03226, Eucgr.D00956, Eucgr.D01976, Eucgr.H01100, Eucgr.E03294, Eucgr.J00146, Eucgr.K01883, Eucgr.F03771, Eucgr.F03163, Eucgr.G02725,
Eucgr.B03681, Eucgr.C04383, Eucgr.F04319, Eucgr.H03381, Eucgr.I02344, Eucgr.I02678, Eucgr.H01749, Eucgr.A01563, Eucgr.D00827, Eucgr.C01805, Eucgr.E01003, Eucgr.B03010, Eucgr.B01986, Eucgr.B00489, Eucgr.I01659, Eucgr.F00758, Eucgr.F00103, Eucgr.K02784, Eucgr.A00543, Eucgr.G01683, Eucgr.B03588, Eucgr.J02695, Eucgr.K01904, Eucgr.F01603, Eucgr.F00133,
Eucgr.K01385, Eucgr.H04733, Eucgr.K03205, Eucgr.L03342, Eucgr.G01835, Eucgr.B00999, Eucgr.H00507, Eucgr.L00250, Eucgr.B02859, Eucgr.B00734, Eucgr.B00692, Eucgr.L00476, Eucgr.G02579, Eucgr.B02320, Eucgr.A02790, Eucgr.K01320, Eucgr.A01353, Eucgr.J00068, Eucgr.K03496, Eucgr.E00027, Eucgr.C01577, Eucgr.C00496, Eucgr.G02224, Eucgr.H02646, Eucgr.I02282,
Eucgr.C03666, Eucgr.B02121, Eucgr.K02479, Eucgr.A00717, Eucgr.K03520, Eucgr.F02880, Eucgr.B01395, Eucgr.H00146, Eucgr.D02141, Eucgr.F00329, Eucgr.H02409, Eucgr.J02250, Eucgr.F01676, Eucgr.L02669, Eucgr.J03028, Eucgr.G00518, Eucgr.G01121, Eucgr.G00853, Eucgr.B01913, Eucgr.L00963, Eucgr.C02482, Eucgr.L00253, Eucgr.F04102, Eucgr.C02423, Eucgr.E03933,
Eucgr.J01833, Eucgr.F04482, Eucgr.E03799, Eucgr.B03807, Eucgr.D02127, Eucgr.B02365, Eucgr.E01044, Eucgr.E01901, Eucgr.E01678, Eucgr.H02770, Eucgr.C01418, Eucgr.E02057, Eucgr.C02048, Eucgr.F03264, Eucgr.G02675, Eucgr.F03895, Eucgr.F03972, Eucgr.K00716, Eucgr.F04212, Eucgr.K00978, Eucgr.F03512, Eucgr.C01316, Eucgr.H02081, Eucgr.C00134, Eucgr.I00941,
Eucgr.H03707, Eucgr.J01588, Eucgr.C02688, Eucgr.F03790, Eucgr.G00410, Eucgr.H03905, Eucgr.K02030, Eucgr.H02673, Eucgr.C04138, Eucgr.F00261, Eucgr.G02692, Eucgr.A02433, Eucgr.D00835, Eucgr.K02481, Eucgr.A02144, Eucgr.A01505, Eucgr.A02699, Eucgr.J00767, Eucgr.G00349, Eucgr.B03269, Eucgr.A00833, Eucgr.J01624, Eucgr.D00013, Eucgr.I02302, Eucgr.F03591,
Eucgr.K01624, Eucgr.E02081, Eucgr.B03184, Eucgr.H02695, Eucgr.B01517, Eucgr.C01699, Eucgr.H04025, Eucgr.F02806, Eucgr.E01007, Eucgr.B01411, Eucgr.B03893, Eucgr.B01059, Eucgr.A01593, Eucgr.E02205, Eucgr.L03228, Eucgr.L03043, Eucgr.F01164, Eucgr.E01342, Eucgr.B02598, Eucgr.I00202, Eucgr.K00884, Eucgr.B01397, Eucgr.E02226, Eucgr.J01747, Eucgr.B02066,
Eucgr.H03877, Eucgr.F03024, Eucgr.A02707, Eucgr.J00163, Eucgr.A00557, Eucgr.A02455, Eucgr.H04365, Eucgr.H05149, Eucgr.E02024, Eucgr.I02655, Eucgr.L01885, Eucgr.I01726, Eucgr.J01170, Eucgr.D01063, Eucgr.J02598, Eucgr.E03877, Eucgr.F02258, Eucgr.K00235, Eucgr.F02926, Eucgr.F03546, Eucgr.L03402, Eucgr.J03065, Eucgr.J00732, Eucgr.F04028, Eucgr.K00412,
Eucgr.L03287, Eucgr.C04236, Eucgr.K01272, Eucgr.C01413, Eucgr.H03230, Eucgr.D02444, Eucgr.C03892, Eucgr.H01672, Eucgr.C00312, Eucgr.B02408, Eucgr.D01642, Eucgr.G01791, Eucgr.D02430, Eucgr.D02578, Eucgr.H03445, Eucgr.J01821, Eucgr.E01045, Eucgr.E00226, Eucgr.E03557, Eucgr.I01748, Eucgr.E01534, Eucgr.G03247, Eucgr.A00858, Eucgr.K01807, Eucgr.E03310,
Eucgr.K02281

Regulon: Eucgr.C00780 targets
